Histidine metabolism - Shewanella khirikhana
KEGG pathway skh00340
Organism: Shewanella khirikhana (Prokaryotes > Bacteria > other Gammaproteobacteria > Shewanella)
Projected from a reference pathway through KEGG orthologs, so not all of it need apply to this organism.
Class: Metabolism > Amino acid metabolism

## Histidine biosynthesis, PRPP => histidine (module M00026, complete in this genome)
Step 1: 5-Phospho-alpha-D-ribose 1-diphosphate <=> 1-(5-Phospho-D-ribosyl)-ATP. 1-(5-Phospho-D-ribosyl)-ATP + Diphosphate <=> ATP + 5-Phospho-alpha-D-ribose 1-diphosphate (R01071, EC 2.4.2.17). Catalysed by ATP phosphoribosyltransferase: hisG (STH12_01630).
Step 2: 1-(5-Phospho-D-ribosyl)-ATP => Phosphoribosyl-AMP. 1-(5-Phospho-D-ribosyl)-ATP + H2O <=> Phosphoribosyl-AMP + Diphosphate (R04035, EC 3.6.1.31). Catalysed by phosphoribosyl-AMP cyclohydrolase / phosphoribosyl-ATP pyrophosphohydrolase: hisE (STH12_01637).
Step 3: Phosphoribosyl-AMP => 5-(5-Phospho-D-ribosylaminoformimino)-1-(5-phosphoribosyl)-imidazole-4-carboxamide. Phosphoribosyl-AMP + H2O <=> 5-(5-Phospho-D-ribosylaminoformimino)-1-(5-phosphoribosyl)-imidazole-4-carboxamide (R04037, EC 3.5.4.19). Catalysed by phosphoribosyl-AMP cyclohydrolase / phosphoribosyl-ATP pyrophosphohydrolase: hisE.
Step 4: 5-(5-Phospho-D-ribosylaminoformimino)-1-(5-phosphoribosyl)-imidazole-4-carboxamide <=> N-(5'-Phospho-D-1'-ribulosylformimino)-5-amino-1-(5''-phospho-D-ribosyl)-4-imidazolecarboxamide (R04640, EC 5.3.1.16). Catalysed by phosphoribosylformimino-5-aminoimidazole carboxamide ribotide isomerase: hisA (STH12_01635).
Step 5: N-(5'-Phospho-D-1'-ribulosylformimino)-5-amino-1-(5''-phospho-D-ribosyl)-4-imidazolecarboxamide => D-erythro-1-(Imidazol-4-yl)glycerol 3-phosphate. N-(5'-Phospho-D-1'-ribulosylformimino)-5-amino-1-(5''-phospho-D-ribosyl)-4-imidazolecarboxamide + L-Glutamine <=> D-erythro-1-(Imidazol-4-yl)glycerol 3-phosphate + 1-(5'-Phosphoribosyl)-5-amino-4-imidazolecarboxamide + L-Glutamate (R04558, EC 4.3.2.10). Catalysed by imidazole glycerol-phosphate synthase subunit HisF: hisF_1 (STH12_01636), hisF_2 (STH12_02018); imidazole glycerol-phosphate synthase subunit HisH: hisH (STH12_01634), hisH1 (STH12_02019).
Step 6: D-erythro-1-(Imidazol-4-yl)glycerol 3-phosphate => 3-(Imidazol-4-yl)-2-oxopropyl phosphate. D-erythro-1-(Imidazol-4-yl)glycerol 3-phosphate <=> 3-(Imidazol-4-yl)-2-oxopropyl phosphate + H2O (R03457, EC 4.2.1.19). Catalysed by imidazoleglycerol-phosphate dehydratase / histidinol-phosphatase: hisB (STH12_01633).
Step 7: 3-(Imidazol-4-yl)-2-oxopropyl phosphate <=> L-Histidinol phosphate. L-Histidinol phosphate + 2-Oxoglutarate <=> 3-(Imidazol-4-yl)-2-oxopropyl phosphate + L-Glutamate (R03243, EC 2.6.1.9). Catalysed by histidinol-phosphate aminotransferase: hisC (STH12_01632).
Step 8: L-Histidinol phosphate => L-Histidinol. L-Histidinol phosphate + H2O <=> L-Histidinol + Orthophosphate (R03013, EC 3.1.3.15). Catalysed by imidazoleglycerol-phosphate dehydratase / histidinol-phosphatase: hisB.
Step 9: L-Histidinol => L-Histidinal. L-Histidinol + NAD+ <=> L-Histidinal + NADH + H+ (R03012, EC 1.1.1.23). Catalysed by histidinol dehydrogenase: hisD (STH12_01631).
Step 10: L-Histidinal => L-Histidine. L-Histidinal + H2O + NAD+ <=> L-Histidine + NADH + H+ (R01163, EC 1.1.1.23). Catalysed by histidinol dehydrogenase: hisD.

## Histidine degradation, histidine => N-formiminoglutamate => glutamate (module M00045, complete in this genome)
Step 1: L-Histidine => Urocanate. L-Histidine <=> Urocanate + Ammonia (R01168, EC 4.3.1.3). Catalysed by histidine ammonia-lyase: hutH_1 (STH12_01295), hutH_2 (STH12_03320).
Step 2: Urocanate => 4-Imidazolone-5-propanoate. 4-Imidazolone-5-propanoate <=> Urocanate + H2O (R02914, EC 4.2.1.49). Catalysed by urocanate hydratase: hutU (STH12_01296).
Step 3: 4-Imidazolone-5-propanoate => N-Formimino-L-glutamate. 4-Imidazolone-5-propanoate + H2O <=> N-Formimino-L-glutamate (R02288, EC 3.5.2.7). Catalysed by imidazolonepropionase: hutI (STH12_03749).
Step 4: N-Formimino-L-glutamate => N-Formyl-L-glutamate. Reaction R02286. No gene is listed for this step.
Step 5: N-Formyl-L-glutamate => L-Glutamate. Reaction R00525. No gene is listed for this step.
- Alternative to steps 4-5: N-Formimino-L-glutamate => L-Glutamate. N-Formimino-L-glutamate + H2O <=> L-Glutamate + Formamide (R02285, EC 3.5.3.8). Catalysed by formiminoglutamase: STH12_03117.

## Further reactions
- N-Methylhistamine => Methylimidazole acetaldehyde. N-Methylhistamine + H2O + Oxygen <=> Methylimidazole acetaldehyde + Ammonia + Hydrogen peroxide (R04674, EC 1.4.3.4). Catalysed by monoamine oxidase: puo (STH12_03341).

## Modules complete in this genome
- Histidine biosynthesis, PRPP => histidine (M00026)
- Histidine degradation, histidine => N-formiminoglutamate => glutamate (M00045)
